# RNA biosynthesis > RNA polymerase II-dependent transcription > transcription co-activation > MEDIATOR complex > middle module > component MED31

Organism: Fragaria vesca
Source: MapMan bin assignment (PLAZA 5.0)

Genes assigned to this bin (2):
- FvH4_5g39330
- FvH4_7g26530

Identifier: 15.3.4.4.2.6
Parent bin: RNA biosynthesis > RNA polymerase II-dependent transcription > transcription co-activation > MEDIATOR complex > middle module
